# Sulfur relay system - Pseudomonas fortuita
KEGG pathway pfou04122
Organism: Pseudomonas fortuita (Prokaryotes > Bacteria > other Gammaproteobacteria > Pseudomonas)
The steps and any description are KEGG's general ones. This genome's genes are matched to them by orthology.
Class: Genetic Information Processing > Folding, sorting and degradation

Interactions and regulation (reference wiring, genes placed by orthology)
- Key: -> activation, -| inhibition, => induced expression, =| repressed expression, --- binding, -+- dissociation, ..> indirect effect, -/- lost interaction, ... state change.
- OZ911_04325 [iscS]/OZ911_17625 [iscS] -> OZ911_26190 [TST]/OZ911_27240 [TST]
- OZ911_04325 [iscS]/OZ911_17625 [iscS] -> tusA/OZ911_21960 [tusA]
- tusA/OZ911_21960 [tusA] -> tusD
- tusD -> tusC; OZ911_19095 [tusE]
- OZ911_19095 [tusE] -> mnmA (binding/association)
- OZ911_23915 [moaD] --- OZ911_03795 [moeB]
- OZ911_23915 [moaD] -> moaE
- OZ911_04325 [iscS]/OZ911_17625 [iscS] -> OZ911_03795 [moeB]
- tusB -> tusC
- OZ911_04325 [iscS]/OZ911_17625 [iscS] -> thiI

Genes
- OZ911_04325: IscS subfamily cysteine desulfurase [K04487; EC 2.8.1.7]
- OZ911_17625: aminotransferase class V-fold PLP-dependent enzyme [K04487; EC 2.8.1.7]
- OZ911_26190: rhodanese-like domain-containing protein [K01011; EC 2.8.1.1, 2.8.1.2]
- OZ911_27240: sulfurtransferase [K01011; EC 2.8.1.1, 2.8.1.2]
- tusA (OZ911_07970): (GenBank) sulfurtransferase TusA [K04085; EC 2.8.1.-]
- OZ911_21960: sulfurtransferase TusA family protein [K04085; EC 2.8.1.-]
- tusB (OZ911_19090): (GenBank) sulfurtransferase complex subunit TusB [K07237]
- tusC (OZ911_19085): (GenBank) sulfurtransferase complex subunit TusC [K07236]
- tusD (OZ911_19080): (GenBank) sulfurtransferase complex subunit TusD [K07235; EC 2.8.1.-]
- OZ911_19095: TusE/DsrC/DsvC family sulfur relay protein [K11179; EC 2.8.1.-]
- mnmA (OZ911_19185): (GenBank) tRNA 2-thiouridine(34) synthase MnmA [K00566; EC 2.8.1.13]
- moaE (OZ911_23910): (GenBank) molybdopterin synthase catalytic subunit MoaE [K03635; EC 2.8.1.12]
- OZ911_07300: radical SAM protein [K03639; EC 4.1.99.22]
- moaA (OZ911_21765): (GenBank) GTP 3',8-cyclase MoaA [K03639; EC 4.1.99.22]
- OZ911_23915: MoaD/ThiS family protein [K03636]
- OZ911_03795: molybdopterin-synthase adenylyltransferase MoeB [K21029; EC 2.7.7.80]
- moaC (OZ911_23920): (GenBank) cyclic pyranopterin monophosphate synthase MoaC [K03637; EC 4.6.1.17]
- moaB (OZ911_08005): (GenBank) molybdenum cofactor biosynthesis protein B [K03638; EC 2.7.7.75]
- moaB (OZ911_21780): (GenBank) molybdenum cofactor biosynthesis protein B [K03638; EC 2.7.7.75]
- thiI (OZ911_26885): (GenBank) tRNA uracil 4-sulfurtransferase ThiI [K03151; EC 2.8.1.4]
- thiS (OZ911_27175): (GenBank) sulfur carrier protein ThiS [K03154]
